# LOC104119052 targets

Organism: Nicotiana tomentosiformis
Source: PlantRegMap

Genes with the motif in their promoter (476):
rps4 LOC104120777 LOC104105848 LOC104106459 LOC104105121 LOC104113791 LOC104116492 LOC104104501 LOC104095212 LOC104114060 LOC104118360 LOC104112237 LOC104084575 LOC104084808 LOC104108583 trnD LOC104118089 LOC104115879 LOC104110860 LOC104095018 LOC104119528 LOC104097782 LOC104099689 LOC104117082 LOC104088487
LOC104102313 LOC104114059 LOC104113538 LOC104096013 LOC104102795 LOC104084818 LOC104084994 LOC104097664 LOC104097302 LOC104092537 LOC104093674 LOC104092716 LOC104091617 LOC104110083 LOC104090444 LOC104086986 LOC104096642 LOC104109199 LOC104098025 LOC104084665 LOC104085911 LOC104093492 LOC104090652 LOC104088464 LOC104104559
LOC104114650 LOC104103211 LOC104100847 LOC104090539 LOC104112106 LOC104119676 LOC104121676 LOC104121055 LOC104101797 LOC104103433 LOC104117852 LOC104092111 LOC104120258 LOC104089173 LOC104089554 LOC104089803 LOC104098594 LOC104114519 LOC104095289 LOC104098279 LOC104089354 LOC104114230 LOC104087159 LOC104114124 LOC104116469
TRNAC-GCA LOC104084749 LOC104103906 LOC104110739 LOC104107718 LOC104099841 LOC104099298 LOC104086878 LOC104102243 LOC104111883 LOC104111773 LOC104119824 LOC104117478 LOC104092501 LOC104087300 LOC104110918 LOC104105281 LOC104103280 LOC104100984 LOC104103532 LOC104113165 LOC104088950 LOC104110782 LOC104088210 LOC104086034
LOC104101319 LOC104106376 LOC104088825 LOC104094409 LOC104121476 LOC104118656 LOC104106708 LOC104097941 LOC104101962 LOC104090526 LOC104111991 LOC104087935 LOC104111551 LOC104115446 LOC104119229 LOC104107455 LOC104117551 LOC104092830 LOC104101998 NitoCp017 LOC104111815 LOC104091678 LOC104105072 LOC104106638 LOC104084899
LOC104117522 LOC104099969 LOC104097779 LOC104092891 LOC104101146 LOC104117322 petN LOC104098613 LOC104114707 LOC104101377 LOC104095996 LOC104109558 LOC104097019 LOC104116557 LOC104113657 LOC104107948 LOC104098809 LOC104114228 LOC104101785 LOC104096833 LOC104115694 LOC104106969 LOC104108781 LOC104107990 LOC104092747
LOC104120259 atpH LOC104096849 LOC104088249 LOC104100366 LOC104102418 LOC104087887 LOC104100268 LOC104105308 LOC104111457 LOC104111204 LOC104109093 LOC104109023 LOC104097516 LOC104102050 LOC104096157 LOC104100735 LOC104111202 LOC104089170 LOC104097774 LOC104096933 LOC104102527 LOC104090528 LOC104106125 LOC104100552
LOC104110648 LOC104112888 LOC104113673 LOC104105774 LOC104113516 LOC104091612 LOC104112390 LOC104104042 LOC104095479 LOC104094993 LOC104121408 LOC104097622 LOC104121045 LOC104094175 LOC104103241 LOC104107188 LOC104094887 LOC104087157 LOC104107436 LOC104108929 LOC104104384 LOC104095664 LOC104103589 LOC104097616 LOC104096721
LOC104108247 LOC104114236 LOC104118275 LOC104108883 LOC104096769 LOC104120941 LOC104092917 LOC104095984 LOC104121245 LOC104119895 LOC104107204 trnE LOC104114178 LOC104121674 LOC104105401 LOC104100708 LOC104106208 LOC104084547 LOC104112185 LOC104113517 trnY LOC104119363 LOC104102497 LOC104104460 LOC104089847
LOC104114174 LOC104104445 LOC104101029 LOC104086870 LOC104111982 LOC104107983 LOC104116814 LOC104087895 LOC104119643 LOC104111145 LOC104086155 LOC104101181 LOC104116012 LOC104093087 LOC104091586 LOC104113961 LOC104084477 LOC104121014 LOC104110353 LOC104104654 LOC104096606 LOC104114455 LOC104090496 LOC104121324 LOC104090478
LOC104105201 LOC104092455 LOC104107183 LOC104105348 LOC104089230 LOC104096950 LOC104091878 LOC104088574 LOC104087697 LOC104094802 LOC104119835 LOC104113588 LOC104112359 LOC104118734 LOC104090742 LOC104120318 LOC104105622 LOC104106507 LOC104092434 LOC104116488 LOC104108745 LOC104118226 LOC104102972 LOC104090844 LOC104108587
LOC104087988 LOC104104600 LOC104103384 LOC104107501 LOC104117095 LOC104099016 LOC104099398 LOC104093570 LOC104093713 LOC104095146 LOC104115086 LOC104099808 TRNAD-GUC LOC104106406 LOC104084626 LOC104109472 LOC104089088 LOC104101014 LOC104095319 LOC104094833 LOC104111363 LOC104091168 LOC104097998 LOC104116595 LOC104094197
LOC104093151 LOC104100652 LOC104116490 LOC104088851 LOC104109666 LOC104092395 LOC104099019 LOC104117801 LOC104118852 LOC104093759 LOC104096011 LOC104114790 LOC104114850 LOC104085826 LOC104111403 LOC104100026 LOC104100100 LOC104107093 LOC104094739 LOC104102898 LOC104096499 TRNAG-GCC LOC104093890 LOC104101978 LOC104091162
LOC104102980 LOC104092672 LOC104092592 LOC104087024 LOC104117514 LOC104107624 LOC104091321 LOC104100050 LOC104092757 LOC104120488 LOC104086996 LOC104114007 LOC104086527 LOC104106289 LOC104103790 LOC104087168 LOC104096883 LOC104116556 LOC104087264 LOC104099648 LOC104117005 LOC104089655 LOC104091569 LOC104088774 LOC104093685
LOC104096145 LOC104118987 LOC104115734 LOC104104404 LOC104084484 LOC104114620 LOC104093421 LOC104097659 LOC104085671 LOC104090746 LOC104101035 LOC104113293 LOC104101292 LOC104105414 LOC104101007 LOC104119541 LOC104100918 LOC104101917 LOC104110888 LOC104085061 LOC104103839 LOC104110021 LOC104099488 LOC104105166 LOC104108579
LOC104119665 LOC104087669 LOC104104333 LOC104102403 LOC104099198 LOC104106392 LOC104114334 LOC104120379 LOC104115876 LOC104094716 LOC104101766 LOC104101718 LOC104092025 LOC104095797 LOC104117626 LOC104100618 LOC104105423 LOC104104631 LOC104101895 LOC104114131 LOC104090906 LOC104114162 LOC104120674 LOC104096622 LOC104094694
LOC104090290 LOC104102049 TRNAK-CUU LOC104084518 LOC104115670 LOC104105387 LOC104091730 LOC104104581 LOC104088529 LOC104117361 LOC104115023 LOC104090862 LOC104087602 LOC104120963 LOC104087266 LOC104113183 LOC104085098 LOC104111620 TRNAE-UUC LOC104117633 LOC104102461 LOC104107028 LOC104120573 LOC104118890 LOC104107828
LOC104086856 LOC104117272 LOC104105155 LOC104109250 LOC104090476 LOC104095017 LOC104112901 LOC104107074 LOC104121211 LOC104086353 LOC104104476 LOC104100620 LOC104084656 LOC104118609 LOC104090718 LOC104112681 LOC104103360 LOC104121259 LOC104087599 LOC104114706 LOC104106572 LOC104121187 LOC104118196 LOC104104069 LOC104088682
LOC104116445 LOC104091138 LOC104085543 LOC104104705 TRNAP-AGG LOC104103070 LOC104092935 LOC104113704 LOC104115211 LOC104098776 LOC104089136 LOC104089194 LOC104086630 LOC104104065 LOC104104921 LOC104120326 LOC104092758 LOC104116156 LOC104099781 LOC104119463 LOC104116953 LOC104098311 LOC104100908 LOC104120169 LOC104095564
LOC104105349
